Organism: Rhodoplanes elegans. Proteins placed by automatic annotation (unreviewed entries).

Sub-pathway: isocitrate from oxaloacetate
Step 1 of 2: citrate synthase (unknown stereospecificity) (EC 2.3.3.16); citrate (Si)-synthase (EC 2.3.3.1). Genes: gltA (CH338_15930, A0A327KH84), gltA (CH338_06980, A0A327KQI4)
  oxaloacetate + acetyl-CoA + H2O = citrate + CoA + H(+) [RHEA:16845]
Step 2 of 2: aconitate hydratase (EC 4.2.1.3); 2-methylisocitrate dehydratase (EC 4.2.1.99). Genes: acnA (CH338_22825, A0A327K4J0), acnB (CH338_07015, A0A327KQ90)
  citrate = D-threo-isocitrate [RHEA:10336]
  (2S,3R)-3-hydroxybutane-1,2,3-tricarboxylate = 2-methyl-cis-aconitate + H2O [RHEA:17941]

Sub-pathway: succinate from succinyl-CoA (ligase route)
Step 1 of 1: succinate--CoA ligase (ADP-forming) (EC 6.2.1.5); succinate--CoA ligase (GDP-forming) (EC 6.2.1.4). Genes: sucD (CH338_22200, A0A327K7K0)
  succinate + ATP + CoA = succinyl-CoA + ADP + phosphate [RHEA:17661]
  GTP + succinate + CoA = succinyl-CoA + GDP + phosphate [RHEA:22120]
Step 1 of 1: succinate--CoA ligase (ADP-forming) (EC 6.2.1.5); succinate--CoA ligase (GDP-forming) (EC 6.2.1.4); malate--CoA ligase (EC 6.2.1.9). Genes: sucC (CH338_22195, A0A327K6U8)
  succinate + ATP + CoA = succinyl-CoA + ADP + phosphate [RHEA:17661]
  GTP + succinate + CoA = succinyl-CoA + GDP + phosphate [RHEA:22120]
  (S)-malate + ATP + CoA = (S)-malyl-CoA + ADP + phosphate [RHEA:26193]

Sub-pathway: fumarate from succinate (eukaryal route)
Step 1 of 1: succinate dehydrogenase (EC 1.3.5.1). Genes: CH338_09365 (A0A327KNC3), CH338_09370 (A0A327KQ74)
  a quinone + succinate = fumarate + a quinol [RHEA:40523]

Sub-pathway: (S)-malate from fumarate
Step 1 of 1: fumarate hydratase (EC 4.2.1.2). Genes: fumC (CH338_21520, A0A327K6Z9), fumC (CH338_03860, A0A327KVE1)
  (S)-malate = fumarate + H2O [RHEA:12460]

Not placed at a step:
Other members. Genes: CH338_23440 (A0A327K3B2), sdhD (CH338_09360, A0A327KPC0), CH338_04795 (A0A327KSG1)

Pathway: tricarboxylic acid cycle (carbohydrate metabolism) in Rhodoplanes elegans.
